L-serine biosynthesis in Chionis minor

Class: Amino-acid biosynthesis. Proteins placed by automatic annotation (unreviewed entries).

Sub-pathway: L-serine from 3-phospho-D-glycerate
Step 1 of 3: phosphoglycerate dehydrogenase (EC 1.1.1.95). Genes: Phgdh (CHIMIN_R02777, A0A7K7F4S5)
  (2R)-3-phosphoglycerate + NAD(+) = 3-phosphooxypyruvate + NADH + H(+) [RHEA:12641]
Step 2 of 3: phosphoserine transaminase (EC 2.6.1.52). Genes: Psat1 (CHIMIN_R14586, A0A7K7FTM0)
  O-phospho-L-serine + 2-oxoglutarate = 3-phosphooxypyruvate + L-glutamate [RHEA:14329]
Step 3 of 3: phosphoserine phosphatase (EC 3.1.3.3). Genes: Psph (CHIMIN_R09788, A0A7K7EZH6)
  O-phospho-D-serine + H2O = D-serine + phosphate [RHEA:24873]
  O-phospho-L-serine + H2O = L-serine + phosphate [RHEA:21208]
